AGORA2 Butyricimonas synergistica DSM 23225: Purine synthesis
Organism: Butyricimonas synergistica DSM 23225
11 reactions and 10 genes.

reaction | equation | compartment | EC | gene rule | PMID
ADSL1r: adenylsuccinate lyase | N6-(1,2-Dicarboxyethyl)-AMP <=> AMP + Fumarate | cytosol | 4.3.2.2 | 1121129.3.peg.469 | -
ADSL2r: adenylosuccinate lyase | (S)-2-[5-Amino-1-(5-phospho-D-ribosyl)imidazole-4-carboxamido]succinate <=> 5-Amino-1-(5-Phospho-D-ribosyl)imidazole-4-carboxamide + Fumarate | cytosol | 4.3.2.2 | 1121129.3.peg.469 | -
AICART: Phosphoribosylaminoimidazolecarboxamide Formyltransferase | 10-Formyltetrahydrofolate + 5-Amino-1-(5-Phospho-D-ribosyl)imidazole-4-carboxamide <=> 5-Formamido-1-(5-phospho-D-ribosyl)imidazole-4-carboxamide + 5,6,7,8-Tetrahydrofolate | cytosol | 2.1.2.3 | 1121129.3.552_12.peg | -
IMPC: IMP Cyclohydrolase | H2O + IMP <=> 5-Formamido-1-(5-phospho-D-ribosyl)imidazole-4-carboxamide | cytosol | 2.1.2.3, 3.5.4.10 | 1121129.3.552_12.peg | -
GLUPRT: Glutamine Phosphoribosyldiphosphate Amidotransferase | L-glutamine + H2O + 5-Phospho-alpha-D-ribose 1-diphosphate => L-glutamate + Diphosphate + 5-Phospho-beta-D-ribosylamine | cytosol | 2.4.2.14 | 1121129.3.171.peg or 1121129.3.3731.peg | -
PRAGS: phosphoribosylglycinamide synthetase | ATP + Glycine + 5-Phospho-beta-D-ribosylamine => ADP + N1-(5-Phospho-D-ribosyl)glycinamide + H+ + phosphate | cytosol | 6.3.4.13 | 1121129.3.1304.peg | -
GARFTi: phosphoribosylglycinamide formyltransferase, irreversible | 10-Formyltetrahydrofolate + N1-(5-Phospho-D-ribosyl)glycinamide => N2-Formyl-N1-(5-phospho-D-ribosyl)glycinamide + H+ + 5,6,7,8-Tetrahydrofolate | cytosol | 2.1.2.2 | 1121129.3.1996_3.peg | -
PRFGS: Phosphoribosylformylglycinamidine Synthase | ATP + N2-Formyl-N1-(5-phospho-D-ribosyl)glycinamide + L-glutamine + H2O => ADP + 2-(Formamido)-N1-(5-phospho-D-ribosyl)acetamidine + L-glutamate + H+ + phosphate | cytosol | 6.3.5.3 | 1121129.3.595_5_6.peg or 1121129.3.595_5_6.peg | -
PRAIS: phosphoribosylaminoimidazole synthase | ATP + 2-(Formamido)-N1-(5-phospho-D-ribosyl)acetamidine => ADP + 5-amino-1-(5-phospho-D-ribosyl)imidazole + 2 H+ + phosphate | cytosol | 6.3.3.1 | 1121129.3.1351_8.peg | -
AIRC4: Phosphoribosylaminoimidazole carboxylase | 5-amino-1-(5-phospho-D-ribosyl)imidazole + ATP + Bicarbonate => 5-amino-1-(5-phospho-D-ribosyl)imidazole-4-carboxylate + ADP + H+ + phosphate | cytosol | 4.1.1.21 | 1121129.3.1286_22.peg | -
PRASCSi: phosphoribosylaminoimidazolesuccinocarboxamide synthase | 5-amino-1-(5-phospho-D-ribosyl)imidazole-4-carboxylate + L-aspartate + ATP => (S)-2-[5-Amino-1-(5-phospho-D-ribosyl)imidazole-4-carboxamido]succinate + ADP + H+ + phosphate | cytosol | 6.3.2.6 | 1121129.3.3356_10.peg | -